EMBL GEMs Lamprocystis purpurea DSM 4197: Amino Acid Metabolism
Organism: Lamprocystis purpurea DSM 4197
5 reactions and 5 genes.
The model file names no subsystems; reactions are grouped by the subsystem or pathway that their identifiers have in BiGG, VMH, KEGG or MetaCyc, so a group may be only a fragment of its pathway.

- L-Alanine + H2O + NAD+ => H+ + NADH + Ammonium + Pyruvate in the cytosol. L-alanine dehydrogenase (EC 1.4.1.1), encoded by WP_020507570.1.
- N2-Acetyl-L-ornithine + L-Glutamate <=> N-Acetyl-L-glutamate + Ornithine in the cytosol. Ornithine transacetylase (EC 2.3.1.35), encoded by WP_020505901.1.
- ATP + CoA + 4-Hydroxyphenylacetate => AMP + Diphosphate + 4 Hydroxyphenylacetyl CoA C29H42N7O18P3S in the cytosol. Phenylacetate-CoA ligase (hydroxyphenylacetate) (EC 6.2.1.-), encoded by WP_020506295.1 or WP_020506297.1.
- ATP + CoA + Indole 3 acetate => AMP + Diphosphate + S-2-(indol-3-yl)acetyl-CoA in the cytosol. Phenylacetate-CoA ligase (indoleacetate), encoded by WP_020506295.1 or WP_020506297.1.
- L-Homoserine + O-Phospho-L-serine => O-Phospho-L-homoserine + L-Serine in the cytosol. Phosphoserine:homoserine phosphotransferase, encoded by WP_020503202.1.

Genes: WP_020507570.1, WP_020505901.1, WP_020506295.1, WP_020506297.1, WP_020503202.1